Organism: Oryza brachyantha
Source: MapMan bin assignment (PLAZA 5.0)

Genes assigned to this bin (1):
- LOC102707013 (xanthine dehydrogenase)

MapMan bin: Nucleotide metabolism > purines > catabolism > xanthine dehydrogenase (XDH)
Identifier: 6.1.5.4
Parent bin: Nucleotide metabolism > purines > catabolism
